A KEGG organism pathway
Organism: Cryptococcus deneoformans JEC21 (Eukaryotes > Fungi > Basidiomycetes > Tremellomycetes)
Projected from a reference pathway through KEGG orthologs, so not all of it need apply to this organism.

Genes
CNF00790: motor, putative [K10413]
CNI01410: dynein intermediate chain, putative [K10415]
CNA05070: conserved hypothetical protein [K10416]
CNF01970: hypothetical protein [K10418]
CND01810: Dynactin, putative [K04648]
CNC01745: hypothetical protein [K10426]
CNA03360: conserved hypothetical protein [K10427]
CNB01530: conserved hypothetical protein [K10428]
CNA01330: actin II (centractin-like protein), putative [K16575]
CNE01210: hypothetical protein [K16576]
CNB04560: F-actin capping, putative [K10364]
CNB03880: F-actin capping protein beta subunit, putative [K10365]
CNE03990: protein-nucleus import-related protein, putative [K16536]
CNB02810: alpha tubulin, putative [K07374]
CNL06670: Tubulin beta chain, putative [K07375]
CNC03260: beta1-tubulin, putative [K07375]
CNK00170: Tubulin gamma chain (Gamma tubulin), putative [K10389]
CNB00740: kinesin, putative [K10396; EC 5.6.1.3]
CNA06610: kinesin, putative [K10392]
CNG01340: microtubule motor, putative [K10398]
CNE04830: conserved hypothetical protein [K10402]
CNN00650: kinesin, putative [K11498]
CNL04520: centromeric protein e (cenp-e protein), putative [K11498]
CNB02110: microtubule motor, putative [K10403]
CNF02260: kinesin, putative [K10405; EC 5.6.1.4]
CNL04540: microfilament motor, putative [K10356]
CND05780: MYO2-related [K10357]
CNC06470: nonmuscle myosin heavy chain b, putative [K10352]
CNE03510: myosin, light chain 2, 20 kDa, putative [K12757]
CNA04650: actin [K10355]
CNF02720: actin lateral binding protein, putative [K17945]

Name of this pathway: Motor proteins - Cryptococcus deneoformans JEC21
KEGG pathway cne04814
Class: Cellular Processes > Cell motility
